Organism: Salvia bowleyana
Source: MapMan bin assignment (PLAZA 5.0)

Genes assigned to this bin (2):
- SalBow8G0254
- SalBow8G3529

MapMan bin: RNA processing > RNA surveillance > exosome complex > associated co-factor activities > poly(A) RNA polymerase (TRF4)
Identifier: 16.4.1.2.5
Parent bin: RNA processing > RNA surveillance > exosome complex > associated co-factor activities
